Protein export - Streptococcus chenjunshii
KEGG pathway schj03060
Organism: Streptococcus chenjunshii (Prokaryotes > Bacteria > Bacilli > Streptococcus)
Projected from a reference pathway through KEGG orthologs, so not all of it need apply to this organism.
Only part of this genome's gene assignments is listed here.
Class: Genetic Information Processing > Folding, sorting and degradation

Genes
- ffs (DDV21_001430): signal recognition particle 4.5S RNA [K01983]
- secA (DDV21_002650): preprotein translocase subunit SecA [K03070; EC 7.4.2.8]
- secE (DDV21_000970): preprotein translocase subunit SecE [K03073]
- secG (DDV21_008435): preprotein translocase subunit SecG [K03075]
- secY (DDV21_000560): preprotein translocase subunit SecY [K03076]
- lepB (DDV21_002170): signal peptidase I [K03100; EC 3.4.21.89]
- lepB (DDV21_002240): signal peptidase I [K03100; EC 3.4.21.89]
- lepB (DDV21_005760): signal peptidase I [K03100; EC 3.4.21.89]
- ftsY (DDV21_008225): fused signal recognition particle receptor [K03110]
- yajC (DDV21_010865): preprotein translocase subunit YajC [K03210]
